EMBL GEMs Dyadobacter crusticola DSM 16708: Glutamate metabolism
Organism: Dyadobacter crusticola DSM 16708
6 reactions and 7 genes.
The model file names no subsystems; reactions are grouped by the subsystem or pathway that their identifiers have in BiGG, VMH, KEGG or MetaCyc, so a group may be only a fragment of its pathway.

1. Glutaminase (GLUNpp), EC 6.3.5.5
   L-Glutamine + H2O → L-Glutamate + Ammonium  (periplasm)
   Genes: WP_031529989.1

2. Glutamine synthetase (GLNS), EC 6.3.1.2
   ATP + L-Glutamate + Ammonium → ADP + L-Glutamine + H+ + Phosphate  (cytosol)
   Genes: WP_031527065.1 or WP_031527067.1

3. Glutaminase (GLUN), EC 6.3.5.5
   L-Glutamine + H2O → L-Glutamate + Ammonium  (cytosol)
   Genes: WP_084165741.1

4. Glutamate dehydrogenase  NAD (GLUDxi), EC 1.4.1.4
   L-Glutamate + H2O + NAD+ → 2-Oxoglutarate + H+ + NADH + Ammonium  (cytosol)
   Genes: WP_031528265.1

5. Glutamate dehydrogenase (NADP) (GLUDy), EC 1.4.1.4
   L-Glutamate + H2O + NADP+ ⇌ 2-Oxoglutarate + H+ + NADPH + Ammonium  (cytosol)
   Genes: WP_031528265.1

6. Glutamate synthase (NADPH) (GLUSy), EC 1.4.1.13
   2-Oxoglutarate + L-Glutamine + H+ + NADPH → 2 L-Glutamate + NADP+  (cytosol)
   Genes: WP_031529993.1 and WP_031529994.1

Genes: WP_031527065.1, WP_031527067.1, WP_031528265.1, WP_084165741.1, WP_031529989.1, WP_031529993.1, WP_031529994.1